L-phenylalanine biosynthesis in Pseudomonas guineae

Class: Amino-acid biosynthesis. Proteins placed by automatic annotation (unreviewed entries).

Sub-pathway: phenylpyruvate from prephenate
Step 1 of 1: prephenate dehydratase (EC 4.2.1.51); chorismate mutase (EC 5.4.99.5). Genes: SAMN05216206_0258 (A0A1I3CWK5)
  prephenate + H(+) = 3-phenylpyruvate + CO2 + H2O [RHEA:21648]
  chorismate = prephenate [RHEA:13897]
